Phosphatidylethanolamine biosynthesis in Zobellella taiwanensis

Class: Phospholipid metabolism. Proteins placed by automatic annotation (unreviewed entries).

Sub-pathway: phosphatidylethanolamine from CDP-diacylglycerol
Step 2 of 2: phosphatidylserine decarboxylase (EC 4.1.1.65). Genes: psd (C7I36_13745, A0A2P7QL65)
  a 1,2-diacyl-sn-glycero-3-phospho-L-serine + H(+) = a 1,2-diacyl-sn-glycero-3-phosphoethanolamine + CO2 [RHEA:20828]
